Urea cycle in Bifidobacterium longum ERR2221409
Subsystem of AGORA2 Bifidobacterium longum ERR2221409, a genome-scale metabolic model of Bifidobacterium longum ERR2221409, version 2.01. It holds 6 reactions and 3 genes.

1. N-acetylglutamate synthase, EC 2.3.1.1
   Acetyl-CoA + L-glutamate -> N-acetyl-L-glutamate(2-) + CoA + H+  (cytosol)
   Genes: ERR2221409.contigs.RAST.CDS.1830

2. N-acetyl-g-glutamyl-phosphate reductase, EC 1.2.1.38
   2-acetamido-5-oxopentanoate + NADP+ + phosphate <-> N-acetyl-L-gamma-glutamyl phosphate(3-) + H+ + NADPH  (cytosol)
   Genes: ERR2221409.contigs.RAST.CDS.1831

3. L-Glutamate 5-Semialdehyde Dehydratase (Spontaneous)
   L-Glutamate 5-semialdehyde -> 1-Pyrroline-5-carboxylate + H2O + H+  (cytosol)

4. ornithine carbamoyltransferase, EC 2.1.3.3
   Carbamoyl phosphate + Ornithine <-> L-citrulline + H+ + phosphate  (cytosol)
   Genes: ERR2221409.contigs.RAST.CDS.1827

5. Ornithine Decarboxylase, EC 4.1.1.17
   H+ + Ornithine -> CO2 + Putrescine  (cytosol)

6. Spermidine Synthase, EC 2.5.1.16
   S-Adenosylmethioninamine + Putrescine -> 5-Methylthioadenosine + H+ + Spermidine  (cytosol)